# Phytohormone action > gibberellin > biosynthesis > ent-kaurenoic acid oxidase

Organism: Oryza sativa Japonica Group
Source: MapMan bin assignment (MapMan store resource 541)

Genes assigned to this bin (4):
- LOC112936021 (ent-kaurene oxidase-like 3)
- LOC4341340 (ent-kaurene oxidase-like 5)
- LOC4341343 (ent-sandaracopimaradiene 3-hydroxylase-like)
- LOC4341347 (ent-kaurene oxidase 2-like)

Identifier: 11.6.1.4
Parent bin: Phytohormone action > gibberellin > biosynthesis
